3-deoxy-D-manno-octulosonate biosynthesis in Pseudidiomarina homiensis

Class: Carbohydrate biosynthesis. Proteins placed by automatic annotation (unreviewed entries).

Sub-pathway: 3-deoxy-D-manno-octulosonate from D-ribulose 5-phosphate
Step 2 of 3: 3-deoxy-8-phosphooctulonate synthase (EC 2.5.1.55). Genes: kdsA (CWI70_04300, A0A432Y501)
  D-arabinose 5-phosphate + phosphoenolpyruvate + H2O = 3-deoxy-alpha-D-manno-2-octulosonate-8-phosphate + phosphate [RHEA:14053]
